CDP-diacylglycerol biosynthesis in Virgisporangium ochraceum

Class: Phospholipid metabolism. Proteins placed by automatic annotation (unreviewed entries).

Sub-pathway: CDP-diacylglycerol from sn-glycerol 3-phosphate
Step 3 of 3: phosphatidate cytidylyltransferase (EC 2.7.7.41). Genes: Voc01_000770 (A0A8J3ZNE2)
  a 1,2-diacyl-sn-glycero-3-phosphate + CTP + H(+) = a CDP-1,2-diacyl-sn-glycerol + diphosphate [RHEA:16229]
